EMBL GEMs Sphingomonas echinoides ATCC 14820: genome-scale metabolic model of Sphingomonas echinoides ATCC 14820
Built automatically with CarveMe from the RefSeq genome (Machado et al. 2018, PMID 30192979).

The model has 1589 reactions, 1174 metabolites and 687 genes. Metabolites by compartment: cytosol 826, periplasm 188, extracellular space 160.
The model file names no subsystems; reactions are grouped by the subsystem or pathway that their identifiers have in BiGG, VMH, KEGG or MetaCyc, so a group may be only a fragment of its pathway.

Subsystems (reactions, genes):
- Exchange and demand reactions: 164, 0
- Cofactor and Prosthetic Group Biosynthesis: 131, 103
- Transport, Inner Membrane: 125, 34
- Glycerophospholipid metabolism: 112, 16
- Cell Envelope Biosynthesis: 98, 38
- Transport, Outer Membrane Porin: 79, 5
- Alternate Carbon Metabolism: 69, 54
- Nucleotide Salvage Pathway: 67, 40
- Transport: 62, 37
- Membrane Lipid Metabolism: 53, 30
- Inorganic Ion Transport and Metabolism: 39, 25
- Arginine and proline metabolism: 38, 32
- Murein Recycling: 30, 20
- Transport, extracellular: 30, 14
- Transport, Outer Membrane: 25, 16
- Purine and Pyrimidine Biosynthesis: 23, 21
- Methionine Metabolism: 21, 12
- Valine, leucine, and isoleucine metabolism: 20, 18
- Tyrosine, Tryptophan, and Phenylalanine Metabolism: 19, 18
- Reactions with no subsystem: 19, 10
- Oxidative Phosphorylation: 19, 25
- Lysine metabolism: 16, 7
- Glycolysis / Gluconeogenesis: 16, 22
- Histidine metabolism: 15, 16
- PHAs Metabolism: 14, 1
- Pentose phosphate pathway: 14, 14
- Cysteine Metabolism: 13, 22
- Threonine and Lysine Metabolism: 13, 20
- Pyruvate metabolism: 12, 15
- Folate Metabolism: 12, 9
- Murein Biosynthesis: 12, 8
- Citric Acid Cycle: 10, 11
- Glycine and Serine Metabolism: 9, 8
- Membrane Metabolism: 9, 1
- Carbohydrates and related molecules: 8, 5
- Amino acids and related molecules: 7, 6
- Anaplerotic Reactions: 7, 8
- Tyrosine metabolism: 6, 3
- Vitamins and Cofactor Biosynthesis: 6, 3
- Alanine and Aspartate Metabolism: 6, 8
- Aromatic Compounds Degradation, B Ketoadipate pathway: 5, 1
- Lipids: 5, 3
- Sulfur metabolism: 5, 5
- Nitrogen metabolism: 5, 5
- Valine, leucine and isoleucine degradation: 5, 2
- Fatty acid activation: 5, 6
- Methylglyoxal Metabolism: 4, 4
- Central Metabolism: 4, 5
- NAD Metabolism: 4, 2
- Xylan Metabolism: 4, 2
- Aromatic Acid Breakdown: 3, 3
- Fatty Acid Degradation: 3, 6
- TCA cycle: 3, 2
- Amino Acid Metabolism: 3, 3
- Starch and sucrose metabolism: 3, 3
- Polyprenyl Metabolism: 3, 2
- Fatty Acid Metabolism: 3, 0
- Glutamate metabolism: 3, 4
- Glycine, serine, alanine, and threonine metabolism: 3, 3
- Mannan Metabolism: 3, 1
- Nucleotides and nucleic acids: 3, 5
- Nucleotide Metabolism: 2, 2
- Nucleotides: 2, 3
- Glycerolipid metabolism: 2, 2
- Redox Metabolism: 2, 3
- Alternate Carbon and Nitrogen source, Amines and Polyamines Metabolism: 2, 1
- Aromatic Compound degradation: 2, 0
- Folate biosynthesis: 2, 1
- 4 hydroxyphenylacetate catabolism: 2, 1
- Riboflavin metabolism: 2, 2
- Galactose metabolism: 2, 0
- Glucan Metabolism: 2, 1
- Fructose and mannose metabolism: 2, 2
- Biomass and maintenance functions: 2, 2
- Respiration: 2, 2
- Pentose and glucuronate interconversions: 2, 1
- Benzoate degradation: 1, 3
- Urea cycle and metabolism of amino groups: 1, 1
- Pyruvate Met: 1, 1
- Coenzymes and prosthetic groups: 1, 1
- IMP Biosynthesis: 1, 2
- Other Amino Acid Metabolism: 1, 1
- Pyrimidine metabolism: 1, 1
- Purine metabolism: 1, 0
- Fatty acid synthesis: 1, 0
- Methane metabolism: 1, 2
- Photosynthesis: 1, 0
- Respiratory chain: 1, 2
- Glyoxylate and dicarboxylate metabolism: 1, 1
- Glyoxylate Metabolism: 1, 0
- Calvin cycle/Pentose phosphate pathway: 1, 1
- Glutathione metabolism: 1, 1
- Butanoate metabolism: 1, 2
- Laminarine Metabolism: 1, 1
- Inositol phosphate metabolism: 1, 1
- 1 2 Propanediol Catabolism: 1, 1
- Inositol Metabolism: 1, 1
- Propanoate metabolism: 1, 0
- Other: 1, 0
- Nitrite metabolism: 1, 1
- Photorespiration/Glyoxylate Degredation: 1, 1
- Vitamin B6 metabolism: 1, 1
- Pyridoxine Metabolism: 1, 1
- Alternate Carbon source: 1, 0
- Secondary transporters: 1, 1
- Alanine, aspartate and glutamate metabolism: 1, 0
- SUC transport: 1, 0
- Cofactor and Prosthetic Group Metabolism: 1, 2

Biomass reaction Biomass reaction: 0.000215957 10-Formyltetrahydrofolate + 0.497466 L-Alanine + 0.000215957 S-Adenosyl-L-methionine + 0.286451 L-Arginine + 0.233442 L-Asparagine + 0.233442 L-Aspartate + 52.4155 ATP + 0.00504062 Calcium + 0.00504062 Chloride + 0.000557809 Coenzyme A + 9.68419e-05 Co2+ + 0.129292 CTP + 0.000686609 Cu2+ + 0.0886878 L-Cysteine + 0.0253397 DATP + 0.0261638 DCTP + 0.0261638 DGTP + 0.0253397 DTTP + 0.000215957 Flavin adenine dinucleotide oxidized + 0.00650293 Fe2+ + 0.00756142 Fe3+ + 0.254849 L-Glutamine + 0.254849 L-Glutamate + 0.59329 Glycine + 0.208303 GTP + 47.0666 H2O + 0.0917461 L-Histidine + 0.281354 L-Isoleucine + 0.189029 Potassium + 0.436303 L-Leucine + 0.332324 L-Lysine + 0.148832 L-Methionine + 0.00840103 Magnesium + 0.000215957 5,10-Methylenetetrahydrofolate + 0.000669178 Mn2+ + 9.68419e-05 Menaquinol 8 + 0.00177318 Nicotinamide adenine dinucleotide + 0.000432883 Nicotinamide adenine dinucleotide phosphate + 0.179414 L-Phenylalanine + 0.214074 L-Proline + 0.000215957 Pyridoxal 5'-phosphate + 0.000215957 Riboflavin + 0.208977 L-Serine + 0.004201 Sulfate + 0.000215957 5,6,7,8-Tetrahydrofolate + 0.000215957 Thiamine diphosphate + 0.245675 L-Threonine + 0.0550478 L-Tryptophan + 0.133541 L-Tyrosine + 0.0968419 Undecaprenyl-diphospho-N-acetylmuramoyl-(N-acetylglucosamine)-L-ala-D-glu-meso-2,6-diaminopimeloyl-D-ala-D-ala + 0.139553 UTP + 0.409798 L-Valine + 0.000330231 Zinc => 52.2462 ADP + 52.2462 H+ + 52.242 Phosphate + 0.749462 Diphosphate